A KEGG organism pathway
Organism: Kribbella soli (Prokaryotes > Bacteria > Actinomycetota > Kribbella)
Derived from the reference map by orthology, which does not show that the pathway is active here.

Reactions:
Chorismate <=> Isochorismate (R01717, EC 5.4.4.2). Catalysed by menaquinone-specific isochorismate synthase: OG809_07320.

The pathway described above: Biosynthesis of siderophore group nonribosomal peptides - Kribbella soli
KEGG pathway ksl01053
Class: Metabolism > Metabolism of terpenoids and polyketides
